Organism: Candidatus Contubernalis alkalaceticus Z-7904, genome GCF_022558445.1 (Other_Bacillota); 9 of 12 orthologous groups of one pathway present.

- CpaA, Flp/Tad pilus assembly peptidase CpaA/TadV (COG4960): HUE98_RS15985 (WP_241421591.1, 190 aa)
- CpaB, Flp/Tad pilus assembly protein CpaB/RcpC (COG3745): HUE98_RS15970 (WP_241421588.1, 248 aa), HUE98_RS17780 (WP_318036552.1, 196 aa)
- CpaE, Flp/Tad pilus assembly ATPase CpaE/TadZ, contains N-terminal REC/TadZ_N domain (COG4963): HUE98_RS15965 (WP_241421587.1, 402 aa)
- CpaF, Flp/Tad pilus assembly ATPase CpaF/TadA (COG4962): HUE98_RS15960 (WP_241421586.1, 462 aa)
- Flp, Flp/Tad pilus pilin protein Flp (COG3847): HUE98_RS15990 (WP_241421592.1, 57 aa)
- TadB, Flp/Tad pilus assembly platform protein TadB (COG4965): HUE98_RS15955 (WP_241421585.1, 323 aa)
- TadC, Flp/Tad pilus assembly platform protein TadC (COG2064): HUE98_RS15950 (WP_241421584.1, 311 aa)
- TadD, Flp/Tad pilus assembly pilotin TadD, contains TPR repeats (COG5010): HUE98_RS02835 (WP_241422376.1, 384 aa), HUE98_RS09195 (WP_241420364.1, 229 aa)
- TadE, Flp/Tad pilus assembly protein TadE/TadG (TadG includes C-terminal von Willebrand factor A (vWFA) domain) (COG4961): HUE98_RS15975 (WP_241421589.1, 345 aa), HUE98_RS15980 (WP_241421590.1, 132 aa)
Not found in this genome: CpaC (COG4964), RcpB (COG6008), TadF (COG6007)

Pathway or system: Flp/Tad pili.
